Organism: Methylibium petroleiphilum PM1. Proteins placed by automatic annotation (unreviewed entries).

Sub-pathway: CDP-diacylglycerol from sn-glycerol 3-phosphate
Step 3 of 3: phosphatidate cytidylyltransferase (EC 2.7.7.41). Genes: Mpe_A1974 (A2SH93)
  a 1,2-diacyl-sn-glycero-3-phosphate + CTP + H(+) = a CDP-1,2-diacyl-sn-glycerol + diphosphate [RHEA:16229]

Pathway: CDP-diacylglycerol biosynthesis (phospholipid metabolism) in Methylibium petroleiphilum PM1.
